A KEGG organism pathway
Organism: Legionella israelensis (Prokaryotes > Bacteria > other Gammaproteobacteria > Legionella)
Genes are placed on KEGG's reference pathway by orthology. The organism may not use every step.

## Reactions
- 5-Carboxy-2-pentenoyl-CoA => (3S)-3-Hydroxyadipyl-CoA. 5-Carboxy-2-pentenoyl-CoA + H2O <=> (3S)-3-Hydroxyadipyl-CoA (R06942, EC 4.2.1.17). Catalysed by 3-hydroxyacyl-CoA dehydrogenase / enoyl-CoA hydratase / 3-hydroxybutyryl-CoA epimerase: E4T55_01675.
- (3S)-3-Hydroxyadipyl-CoA => 3-Oxoadipyl-CoA. (3S)-3-Hydroxyadipyl-CoA + NAD+ <=> 3-Oxoadipyl-CoA + NADH + H+ (R06941, EC 1.1.1.35). Catalysed by 3-hydroxyacyl-CoA dehydrogenase / enoyl-CoA hydratase / 3-hydroxybutyryl-CoA epimerase: E4T55_01675.

The pathway described above: Caprolactam degradation - Legionella israelensis
KEGG pathway lib00930
Class: Metabolism > Xenobiotics biodegradation and metabolism
